One subsystem of AGORA2 Gemella morbillorum M424, a genome-scale metabolic model of Gemella morbillorum M424, version 2.01: 10 reactions and 9 genes.
Reactions are grouped by the subsystem they have in other AGORA2 strains.

1. 2 dehydropantoate formaldehyde lyase 3 methyl 2 oxobutanoate forming
   2-Dehydropantoate ⇌ 3-methyl-2-oxobutanoate + formaldehyde  (cytoplasm)
   Genes: g.2334.peg.888

2. acyl-carrier protein synthase, EC 2.7.8.7
   apoprotein + CoA → acyl carrier protein + H+ + adenosine 3,5-bismonophosphate(4-)  (cytoplasm)
   Genes: g.2334.peg.239 or g.2334.peg.1132

3. 2-dehydropantoate 2-reductase, EC 1.1.1.169
   2-Dehydropantoate + H+ + NADPH → NADP+ + (R)-Pantoate  (cytoplasm)
   Genes: 562982.3.1557.peg

4. Pantothenate Kinase, EC 2.7.1.33
   ATP + (R)-Pantothenate → D-4-Phosphopantothenate + ADP + H+  (cytoplasm)
   Genes: 562982.3.1057_9.peg

5. Phosphopantothenate-Cysteine Ligase, EC 6.3.2.-, 6.3.2.5
   D-4-Phosphopantothenate + ATP + L-cysteine → N-((R)-4-Phosphopantothenoyl)-L-cysteine + AMP + H+ + Diphosphate  (cytoplasm)
   Genes: 562982.3.peg.230

6. Phosphopantothenoylcysteine Decarboxylase, EC 4.1.1.36
   N-((R)-4-Phosphopantothenoyl)-L-cysteine + H+ → CO2 + Pantetheine 4-phosphate  (cytoplasm)
   Genes: 562982.3.230.peg

7. Phosphopantetheine Adenylyltransferase (Ec 2.7.7.3)
   ATP + H+ + Pantetheine 4-phosphate → Dephospho-CoA + Diphosphate  (cytoplasm)
   Genes: 562982.3.496_15.peg

8. Dephospho Coenzyme A Kinase, EC 2.7.1.24
   ATP + Dephospho-CoA → ADP + CoA + H+  (cytoplasm)
   Genes: 562982.3.14_12.peg

9. ATP:Pantothenate 4-Phosphotransferase, EC 2.7.1.33
   ATP + pantetheine ⇌ ADP + H+ + Pantetheine 4-phosphate  (cytoplasm)
   Genes: 562982.3.1057_9.peg

10. (R)-4-Phosphopantothenate:L-Cysteine Ligase Ec:6.3.2.5
   D-4-Phosphopantothenate + CTP + L-cysteine → N-((R)-4-Phosphopantothenoyl)-L-cysteine + CMP + H+ + Diphosphate  (cytoplasm)
   Genes: 562982.3.230.peg

Subsystem: CoA synthesis